EMBL GEMs Rubinisphaera brasiliensis DSM 5305: Butanoate metabolism
Organism: Rubinisphaera brasiliensis DSM 5305
3 reactions and 3 genes.
The model file names no subsystems; reactions are grouped by the subsystem or pathway that their identifiers have in BiGG, VMH, KEGG or MetaCyc, so a group may be only a fragment of its pathway.

1. Butyrate kinase, EC 2.7.2.7
   ATP + Butyrate (n-C4:0) → ADP + Butanoyl phosphate  (cytosol)

2. Phosphate butyryltransferase, EC 2.3.1.19
   Butanoyl-CoA + Phosphate ⇌ CoA + Butanoyl phosphate  (cytosol)
   Genes: WP_013626888.1

3. HCO3 equilibration reaction, EC 4.2.1.1
   CO2 + H2O ⇌ H+ + Bicarbonate  (cytosol)
   Genes: WP_013627834.1 or WP_041399812.1 (can also be spontaneous)

Genes: WP_013627834.1, WP_041399812.1, WP_013626888.1